# Biotin metabolism - Collinsella stercoris
KEGG pathway cstc00780
Organism: Collinsella stercoris (Prokaryotes > Bacteria > Actinomycetota > Collinsella)
Genes are placed on KEGG's reference pathway by orthology. The organism may not use every step.
Class: Metabolism > Metabolism of cofactors and vitamins

Biotin (vitamin H or vitamin B7) is the essential cofactor of biotin-dependent carboxylases, such as pyruvate carboxylase and acetyl-CoA carboxylase. Mammals cannot synthesize biotin, while in bacteria, fungi, and plants it is synthesized from pimelate thioester through different pathways. In E. coli and many organisms, pimelate thioester is derived from malonyl-ACP. The pathway starts with the methylation to malonyl-ACP methyl ester, followed by the fatty acid chain elongation cycle to form pimeloyl-ACP methyl ester, which is then demethylated to form pimeloyl-ACP. Pimeloyl-ACP is converted to biotin through the final four steps in the biotin bicyclic ring assembly, which are conserved among biotin-producing organisms. In B. subtilis, biotin is derived from pimeloyl-ACP formed by oxidative cleavage of long-chain acyl-ACPs. Some bacteria synthesize biotin from pimeloyl-CoA derived from pimelate. Biotin is covalently attached to biotin-dependent carboxylase by biotin protein ligase, also known as holocarboxylase synthase in mammals, to form an active holocarboxylase. After degradation of the biotinylated carboxylase into biocytin, it is further degraded by biotinidase to release free biotin, which is recycled in holocarboxylase synthesis. Biotin is catabolized by beta-oxidation of the valeric acid side chain or oxidation of sulfur in the heterocyclic ring.

## Reactions
  Biotin => Biotinyl-5'-AMP. ATP + Biotin <=> Diphosphate + Biotinyl-5'-AMP (R01074, EC 6.3.4.15). Catalysed by BirA family transcriptional regulator, biotin operon repressor / biotin---[acetyl-CoA-carboxylase] ligase: LK434_01095.
  Biotinyl-5'-AMP => Holo-[carboxylase]. Biotinyl-5'-AMP + Apo-[carboxylase] <=> AMP + Holo-[carboxylase] (R05145, EC 6.3.4.15). Catalysed by BirA family transcriptional regulator, biotin operon repressor / biotin---[acetyl-CoA-carboxylase] ligase: LK434_01095.
